# Cell wall organisation > cellulose > cellulose synthase complex (CSC) > CSC assembly > regulatory protein (STELLO)

Organism: Brassica oleracea
Source: MapMan bin assignment (PLAZA 5.0)

Genes assigned to this bin (2):
- BolC3t15166H
- BolC4t21937H

Identifier: 21.1.1.2.1
Parent bin: Cell wall organisation > cellulose > cellulose synthase complex (CSC) > CSC assembly
